Organism: Vanilla planifolia
Source: MapMan bin assignment (PLAZA 5.0)

Genes assigned to this bin (1):
- HPP92_000875

MapMan bin: RNA processing > organelle machinery > post-transcriptional gene expression regulation > plastidial mRNA processing factor (CRP1)
Identifier: 16.11.5.2
Parent bin: RNA processing > organelle machinery > post-transcriptional gene expression regulation
